Succinyl-CoA degradation in Penicillium steckii

Class: Ketone metabolism. Proteins placed by automatic annotation (unreviewed entries).

Sub-pathway: acetoacetyl-CoA from succinyl-CoA
Step 1 of 1: 3-oxoacid CoA-transferase (EC 2.8.3.5). Genes: PENSTE_c036G07583 (A0A1V6SK08), PENSTE_c007G00212 (A0A1V6TER6)
  a 3-oxo acid + succinyl-CoA = a 3-oxoacyl-CoA + succinate [RHEA:24564]
